Cell cycle organisation > DNA replication > elongation > DNA polymerase alpha complex > replication fork tethering component POLA2
Dioscorea dumetorum, MapMan bin assignment (PLAZA 5.0)

Identifier: 13.2.3.1.2
Parent bin: Cell cycle organisation > DNA replication > elongation > DNA polymerase alpha complex

Genes assigned to this bin (1):
- DDU556G0826
